UMP biosynthesis via salvage pathway in Rhodovarius crocodyli

Class: Pyrimidine metabolism. Proteins placed by automatic annotation (unreviewed entries).

Sub-pathway: UMP from uracil
Step 1 of 1: uracil phosphoribosyltransferase (EC 2.4.2.9). Genes: upp (EOD42_08460, A0A437MJL7)
  UMP + diphosphate = 5-phospho-alpha-D-ribose 1-diphosphate + uracil [RHEA:13017]
